# Protein biosynthesis > organelle machinery > plastidial ribosome > small ribosomal subunit proteome > component psRPS20

Organism: Sequoiadendron giganteum
Source: MapMan bin assignment (PLAZA 5.0)

Genes assigned to this bin (1):
- SEGI_01083

Identifier: 17.7.2.2.20
Parent bin: Protein biosynthesis > organelle machinery > plastidial ribosome > small ribosomal subunit proteome
